Organism: Collimonas fungivorans Ter331. Proteins placed by automatic annotation (unreviewed entries).

Sub-pathway: 2-oxobutanoate from L-threonine
Step 1 of 1: threonine ammonia-lyase (EC 4.3.1.19). Genes: ilvA (CFU_0624, G0A8E8)
  L-threonine = 2-oxobutanoate + NH4(+) [RHEA:22108]

Sub-pathway: L-isoleucine from 2-oxobutanoate
Step 1 of 4: acetolactate synthase (EC 2.2.1.6). Genes: ilvI (CFU_1261, G0AJF9), ilvN (CFU_1262, G0AJG0)
  2 pyruvate + H(+) = (2S)-2-acetolactate + CO2 [RHEA:25249]
Step 2 of 4: ketol-acid reductoisomerase (NADP(+)) (EC 1.1.1.86); ketol-acid reductoisomerase [NAD(P)(+)] (EC 1.1.1.383). Genes: ilvC (CFU_1263, G0AJG1)
  (2R)-2,3-dihydroxy-3-methylbutanoate + NADP(+) = (2S)-2-acetolactate + NADPH + H(+) [RHEA:22068]
  (2R,3R)-2,3-dihydroxy-3-methylpentanoate + NADP(+) = (S)-2-ethyl-2-hydroxy-3-oxobutanoate + NADPH + H(+) [RHEA:13493]
Step 3 of 4: dihydroxy-acid dehydratase (EC 4.2.1.9). Genes: ilvD (CFU_1687, G0A8P6)
  (2R,3R)-2,3-dihydroxy-3-methylpentanoate = (S)-3-methyl-2-oxopentanoate + H2O [RHEA:27694]
  (2R)-2,3-dihydroxy-3-methylbutanoate = 3-methyl-2-oxobutanoate + H2O [RHEA:24809]
Step 4 of 4: branched-chain-amino-acid transaminase (EC 2.6.1.42). Genes: ilvE (CFU_3789, G0AFW3)
  L-isoleucine + 2-oxoglutarate = (S)-3-methyl-2-oxopentanoate + L-glutamate [RHEA:24801]
  L-valine + 2-oxoglutarate = 3-methyl-2-oxobutanoate + L-glutamate [RHEA:24813]
  L-leucine + 2-oxoglutarate = 4-methyl-2-oxopentanoate + L-glutamate [RHEA:18321]

Pathway: L-isoleucine biosynthesis (amino-acid biosynthesis) in Collimonas fungivorans Ter331.
